Gut microbiome atlas model msp_1279: genome-scale metabolic model of unclassified Ruminococcaceae (metagenomic species pangenome msp_1279)
An automatically built model of a metagenomic species pangenome from the Human Gut Microbiome Atlas. It has no gene rules.

The model has 1329 reactions, 1329 metabolites and 0 genes. Metabolites by compartment: cytosol 1198, boundary 130, extracellularC 1.
The model file names no subsystems; reactions are grouped by the subsystem or pathway that their identifiers have in BiGG, VMH, KEGG or MetaCyc, so a group may be only a fragment of its pathway.

Subsystems (reactions, genes):
- Reactions with no subsystem: 410, 0
- Transport: 141, 0
- Exchange and demand reactions: 121, 0
- Purine metabolism: 55, 0
- Porphyrin and chlorophyll metabolism: 42, 0
- Fatty acid biosynthesis: 29, 0
- Pyrimidine metabolism: 25, 0
- Cysteine and methionine metabolism: 24, 0
- Arginine and proline metabolism: 22, 0
- Aminoacyl-tRNA biosynthesis: 18, 0
- Phenylalanine, tyrosine and tryptophan biosynthesis: 17, 0
- Glycolysis / Gluconeogenesis: 16, 0
- Terpenoid backbone biosynthesis: 15, 0
- Lysine biosynthesis: 14, 0
- Nicotinate and nicotinamide metabolism: 13, 0
- Glycine, serine and threonine metabolism: 13, 0
- Histidine metabolism: 12, 0
- Glycerophospholipid metabolism: 12, 0
- Valine, leucine and isoleucine biosynthesis: 12, 0
- Pantothenate and CoA biosynthesis: 11, 0
- Amino sugar and nucleotide sugar metabolism: 11, 0
- Starch and sucrose metabolism: 11, 0
- Alanine, aspartate and glutamate metabolism: 10, 0
- Ubiquinone and other terpenoid-quinone biosynthesis: 10, 0
- Glycerolipid metabolism: 10, 0
- Pentose phosphate pathway: 10, 0
- Fatty Acid Degradation: 10, 0
- Galactose metabolism: 9, 0
- One carbon pool by folate: 9, 0
- Peptidoglycan biosynthesis: 9, 0
- Glutathione metabolism: 8, 0
- Riboflavin metabolism: 8, 0
- Pyruvate metabolism: 8, 0
- Citrate cycle (TCA cycle): 8, 0
- Thiamine metabolism: 8, 0
- Propanoate metabolism: 7, 0
- Methane metabolism: 6, 0
- Butanoate metabolism: 6, 0
- Chloroalkane and chloroalkene degradation: 6, 0
- Nitrogen metabolism: 5, 0
- Vitamin B6 metabolism: 5, 0
- Glyoxylate and dicarboxylate metabolism: 5, 0
- Phenylalanine metabolism: 5, 0
- Folate biosynthesis: 5, 0
- Valine, leucine and isoleucine degradation: 5, 0
- Selenocompound metabolism: 5, 0
- Drug metabolism - other enzymes: 5, 0
- Pentose and glucuronate interconversions: 4, 0
- Lysine degradation: 4, 0
- Sulfur metabolism: 4, 0
- Taurine and hypotaurine metabolism: 3, 0
- D-Glutamine and D-glutamate metabolism: 3, 0
- Fructose and mannose metabolism: 3, 0
- Biotin metabolism: 3, 0
- Tryptophan metabolism: 3, 0
- Benzoate degradation: 3, 0
- Sphingolipid metabolism: 3, 0
- Steroid biosynthesis: 3, 0
- Ether lipid metabolism: 3, 0
- alpha-Linolenic acid metabolism: 3, 0
- Streptomycin biosynthesis: 2, 0
- D-Alanine metabolism: 2, 0
- Synthesis and degradation of ketone bodies: 2, 0
- Phosphonate and phosphinate metabolism: 2, 0
- beta-Alanine metabolism: 2, 0
- Carbon fixation in photosynthetic organisms: 2, 0
- Inositol phosphate metabolism: 2, 0
- Tyrosine metabolism: 2, 0
- Ascorbate and aldarate metabolism: 2, 0
- Butirosin and neomycin biosynthesis: 2, 0
- Naphthalene degradation: 2, 0
- adenosylcobalamin biosynthesis II (aerobic): 2, 0
- glycine betaine biosynthesis IV (from glycine): 2, 0
- (aminomethyl)phosphonate degradation: 1, 0
- pyruvate fermentation to acetate and lactate I: 1, 0
- superoxide radicals degradation: 1, 0
- S-methyl-5-thio-alpha-D-ribose 1-phosphate degradation II: 1, 0
- succinoglycan biosynthesis: 1, 0
- sedoheptulose bisphosphate bypass: 1, 0
- L-lysine biosynthesis I: 1, 0
- glycocholate metabolism (bacteria): 1, 0
- Tropane, piperidine and pyridine alkaloid biosynthesis: 1, 0
- Furfural degradation: 1, 0
- Biosynthesis of siderophore group nonribosomal peptides: 1, 0
- Penicillin and cephalosporin biosynthesis: 1, 0
- superpathway of seleno-compound metabolism: 1, 0
- Steroid hormone biosynthesis: 1, 0
- D-Arginine and D-ornithine metabolism: 1, 0
- lactose degradation II: 1, 0
- Aminobenzoate degradation: 1, 0
- Styrene degradation: 1, 0
- Limonene and pinene degradation: 1, 0
- Biosynthesis of ansamycins: 1, 0
- long-chain fatty acid activation: 1, 0
- N-Glycan biosynthesis: 1, 0
- S-adenosyl-L-methionine cycle I: 1, 0
- Glycosphingolipid biosynthesis - ganglio series: 1, 0
- vancomycin resistance I: 1, 0
- Biosynthesis of unsaturated fatty acids: 1, 0
- superpathway of fatty acid biosynthesis II (plant): 1, 0
- superpathway of branched chain amino acid biosynthesis: 1, 0
- spermine and spermidine degradation I: 1, 0
- superpathway of phospholipid biosynthesis I (bacteria): 1, 0
- Drug metabolism - cytochrome P450: 1, 0
- sulfide oxidation III (persulfide dioxygenase): 1, 0
- ketogluconate metabolism: 1, 0
- ATP biosynthesis: 1, 0
- L-leucine degradation I: 1, 0

Biomass reaction Biomass_Bacteria: 54.613 H2O + 59.98 ATP + 0.001787 NAD + 4.5e-05 NADH + 0.000335 NADPH + 0.000112 NADP + 0.000168 CoA + 0.01128 NH3 + 0.000223 FAD + 0.000223 Pyridoxal phosphate + 0.000223 S-Adenosyl-L-methionine + 0.000279 Acetyl-CoA + 0.2557 L-Glutamate + 0.000223 Heme + 0.003008 Mn2+ + 0.5953 Glycine + 0.003008 Zn2+ + 0.4991 L-Alanine + 0.2091 GTP + 0.3334 L-Lysine + 0.2342 L-Aspartate + 0.000223 GSH + 0.00376 Sulfate + 0.2874 L-Arginine + 0.1298 CTP + 0.2557 L-Glutamine + 0.2097 L-Serine + 0.000223 TPP + 0.003008 Cu2+ + 0.1493 L-Methionine + 0.1401 UTP + 0.004512 Ca2+ + 0.05523 L-Tryptophan + 0.18 L-Phenylalanine + 0.134 L-Tyrosine + 3.1e-05 Malonyl-CoA + 9.8e-05 Succinyl-CoA + 0.08899 L-Cysteine + 0.000223 Tetrahydrofolate + 0.004512 Cl- + 0.4378 L-Leucine + 0.02481 dATP + 0.03327 Putrescine + 0.0921 L-Histidine + 0.000223 5-10-Methylenetetrahydrofolate + 0.2148 L-Proline + 0.2342 L-Asparagine + 0.003008 Co2+ + 0.4119 L-Valine + 0.2465 L-Threonine + 0.000223 10-Formyltetrahydrofolate + 0.000223 Chorismate + 0.000223 Riboflavin + 0.02561 dGTP + 0.007519 Mg + 0.006744 Spermidine + 0.2823 L-Isoleucine + 0.000223 5-Methyltetrahydrofolate + 0.02561 dCTP + 0.02481 TTP + 0.000223 Siroheme + 5.5e-05 Bactoprenyl diphosphate + 0.006767 Fe2+ + 0.006767 fe3 + 0.001345 two linked disacharide tripeptide murein units (uncrosslinked, middle of chain) + 0.000605 two disacharide linked murein units, tripeptide crosslinked tetrapeptide (A2pm->D-ala) (middle of chain) + 0.005381 two linked disacharide tetrapeptide murein units (uncrosslinked, middle of chain) + 0.005448 two disacharide linked murein units, tetrapeptide corsslinked tetrapeptide (A2pm->D-ala) (middle of chain) + 0.000673 three disacharide linked murein units (tetrapeptide crosslinked tetrapeptide (A2pm->D-ala) & tetrapeptide corsslinked tetrapeptide (A2pm->D-ala)) (middle of chain) => 59.81 ADP + 58.8062 Phosphate + 0.7498 PPi + 59.81 H+ + Biomass